# Cyanoamino acid metabolism - Salmonella bongori NCTC 12419
KEGG pathway sbg00460
Organism: Salmonella bongori NCTC 12419 (Prokaryotes > Bacteria > Enterobacteria > Salmonella)
Genes are placed on KEGG's reference pathway by orthology. The organism may not use every step.
Class: Metabolism > Metabolism of other amino acids

## Reactions
* L-Aspartate => L-Asparagine. ATP + L-Aspartate + Ammonia <=> AMP + Diphosphate + L-Asparagine (R00483, EC 6.3.1.1). Catalysed by aspartate--ammonia ligase: asnA (SBG_3430).
* L-Asparagine => L-Aspartate. L-Asparagine + H2O <=> L-Aspartate + Ammonia (R00485, EC 3.5.1.1). Catalysed by L-asparaginase: ansA (SBG_1147), ansB (SBG_2705), SBG_3193.
* 3-Cyano-L-alanine => gamma-Glutamyl-beta-cyanoalanine. 3-Cyano-L-alanine + L-Glutamate <=> gamma-Glutamyl-beta-cyanoalanine + H2O (R03970, EC 2.3.2.2). Catalysed by gamma-glutamyltranspeptidase / glutathione hydrolase: ggt (SBG_3144).
* 3-Aminopropiononitrile => gamma-Glutamyl-beta-aminopropiononitrile. 3-Aminopropiononitrile + L-Glutamate <=> gamma-Glutamyl-beta-aminopropiononitrile + H2O (R03971, EC 2.3.2.2). Catalysed by gamma-glutamyltranspeptidase / glutathione hydrolase: ggt.
* Dhurrin => (S)-4-Hydroxymandelonitrile. Dhurrin + H2O <=> (S)-4-Hydroxymandelonitrile + beta-D-Glucose (R10035, EC 3.2.1.21). Catalysed by beta-glucosidase: bglX (SBG_1979).
* Glycine <=> L-Serine. 5,10-Methylenetetrahydrofolate + Glycine + H2O <=> Tetrahydrofolate + L-Serine (R00945, EC 2.1.2.1). Catalysed by glycine hydroxymethyltransferase: glyA (SBG_2329).
* Prunasin => Mandelonitrile. Prunasin + H2O <=> Mandelonitrile + D-Glucose (R02558, EC 3.2.1.21). Catalysed by beta-glucosidase: bglX.
* Amygdalin => Prunasin. Prunasin + D-Glucose <=> Amygdalin + H2O (R02985, EC 3.2.1.21). Catalysed by beta-glucosidase: bglX.
* Lotaustralin => (2R)-2-Hydroxy-2-methylbutanenitrile. Lotaustralin + H2O <=> (2R)-2-Hydroxy-2-methylbutanenitrile + beta-D-Glucose (R10039, EC 3.2.1.21). Catalysed by beta-glucosidase: bglX.
* Linamarin => Acetone cyanohydrin. Linamarin + H2O <=> Acetone cyanohydrin + beta-D-Glucose (R10040, EC 3.2.1.21). Catalysed by beta-glucosidase: bglX.

## Compounds on the reference map, across all species
Ammonia; Glycine; L-Aspartate; L-Serine; L-Phenylalanine; L-Tyrosine; L-Cysteine; L-Asparagine; L-Valine; Glutamate; L-Isoleucine; Formamide; Mandelonitrile; Prunasin; Hydrogen cyanide; Alanine; Linamarin; 3-Cyano-L-alanine; Acetone cyanohydrin; N-Hydroxy-L-tyrosine; (E)-2-Methylpropanal oxime; (S)-4-Hydroxymandelonitrile; (E)-4-Hydroxyphenylacetaldoxime; Dhurrin; 3-Aminopropiononitrile; gamma-Glutamyl-beta-cyanoalanine; alpha-Aminopropiononitrile; gamma-Amino-gamma-cyanobutanoate; gamma-Glutamyl-beta-aminopropiononitrile; Amygdalin; Lotaustralin; N,N-Dihydroxy-L-tyrosine; Phenylacetonitrile; (Z)-Phenylacetaldehyde oxime; (2R)-2-Hydroxy-2-methylbutanenitrile; (E)-2-Methylbutanal oxime; N-Hydroxy-L-phenylalanine; (E)-Phenylacetaldoxime; N,N-Dihydroxy-L-phenylalanine; N-Hydroxy-L-isoleucine; N,N-Dihydroxy-L-isoleucine; (Z)-2-Methylbutanal oxime; N-Hydroxy-L-valine; N,N-Dihydroxy-L-valine; (Z)-2-Methylpropanal oxime

## Related pathways
* Alanine, aspartate and glutamate metabolism; Glycine, serine and threonine metabolism; Cysteine and methionine metabolism; Valine, leucine and isoleucine biosynthesis; Tyrosine metabolism; Phenylalanine metabolism; beta-Alanine metabolism; Selenocompound metabolism; D-Amino acid metabolism; Glutathione metabolism; Nitrogen metabolism
